A KEGG organism pathway
Organism: Actinomadura citrea (Prokaryotes > Bacteria > Actinomycetota > Actinomadura)
Genes are placed on KEGG's reference pathway by orthology. The organism may not use every step.

Reaction sequence 1 (genes listed for only part of it)
1. Chorismate <=> Isochorismate (R01717, EC 5.4.4.2). Catalysed by menaquinone-specific isochorismate synthase: OG979_39505.
2. Isochorismate => 2-Succinyl-5-enolpyruvyl-6-hydroxy-3-cyclohexene-1-carboxylate. Isochorismate + 2-Oxoglutarate <=> 2-Succinyl-5-enolpyruvyl-6-hydroxy-3-cyclohexene-1-carboxylate + CO2 (R08165, EC 2.2.1.9). Catalysed by 2-succinyl-5-enolpyruvyl-6-hydroxy-3-cyclohexene-1-carboxylate synthase: menD (OG979_39530).
3. 2-Succinyl-5-enolpyruvyl-6-hydroxy-3-cyclohexene-1-carboxylate => (1R,6R)-6-Hydroxy-2-succinylcyclohexa-2,4-diene-1-carboxylate. Reaction R08166. No gene is listed for this step.
4. (1R,6R)-6-Hydroxy-2-succinylcyclohexa-2,4-diene-1-carboxylate => 2-Succinylbenzoate. 2-Succinylbenzoate + H2O <=> (1R,6R)-6-Hydroxy-2-succinylcyclohexa-2,4-diene-1-carboxylate (R04031, EC 4.2.1.113). Catalysed by o-succinylbenzoate synthase: OG979_39535, OG979_41490.
5. 2-Succinylbenzoate => 2-Succinylbenzoyl-CoA. ATP + 2-Succinylbenzoate + CoA <=> AMP + Diphosphate + 2-Succinylbenzoyl-CoA (R04030, EC 6.2.1.26). Catalysed by o-succinylbenzoate---CoA ligase: OG979_39575.
6. 2-Succinylbenzoyl-CoA <=> 1,4-Dihydroxy-2-naphthoyl-CoA. 2-Succinylbenzoyl-CoA <=> 1,4-Dihydroxy-2-naphthoyl-CoA + H2O (R07263, EC 4.1.3.36). Catalysed by naphthoate synthase: OG979_39570.
7. 1,4-Dihydroxy-2-naphthoyl-CoA => 1,4-Dihydroxy-2-naphthoate. Reaction R07262. No gene is listed for this step.
8. 1,4-Dihydroxy-2-naphthoate + all-trans-Polyprenyl diphosphate => Demethylmenaquinol. all-trans-Polyprenyl diphosphate + 1,4-Dihydroxy-2-naphthoate <=> Demethylmenaquinol + Diphosphate + CO2 (R10757, EC 2.5.1.74). Catalysed by 1,4-dihydroxy-2-naphthoate polyprenyltransferase: OG979_06125.
9. Demethylmenaquinol => Menaquinol. Demethylmenaquinol + S-Adenosyl-L-methionine <=> Menaquinol + S-Adenosyl-L-homocysteine (R09736, EC 2.1.1.163). Catalysed by demethylmenaquinone methyltransferase / 2-methoxy-6-polyprenyl-1,4-benzoquinol methylase: OG979_21880.

Further reactions
- 2-Methoxy-6-all-trans-polyprenyl-1,4-benzoquinol => 5-Methoxy-2-methyl-3-(all-trans-polyprenyl)benzene-1,4-diol. S-Adenosyl-L-methionine + 2-Methoxy-6-all-trans-polyprenyl-1,4-benzoquinol <=> S-Adenosyl-L-homocysteine + 5-Methoxy-2-methyl-3-(all-trans-polyprenyl)benzene-1,4-diol (R09737, EC 2.1.1.201). Catalysed by demethylmenaquinone methyltransferase / 2-methoxy-6-polyprenyl-1,4-benzoquinol methylase: OG979_21880.
- 2-Polyprenyl-6-hydroxyphenol => 2-Polyprenyl-6-methoxyphenol. 2-Polyprenyl-6-hydroxyphenol + S-Adenosyl-L-methionine <=> 2-Polyprenyl-6-methoxyphenol + S-Adenosyl-L-homocysteine (R08769, EC 2.1.1.222). Catalysed by 2-polyprenyl-6-hydroxyphenyl methylase / 3-demethylubiquinone-9 3-methyltransferase: OG979_34955.
- 3-Demethylubiquinol => Ubiquinol. S-Adenosyl-L-methionine + 3-Demethylubiquinol <=> S-Adenosyl-L-homocysteine + Ubiquinol (R12657, EC 2.1.1.64). Catalysed by 2-polyprenyl-6-hydroxyphenyl methylase / 3-demethylubiquinone-9 3-methyltransferase: OG979_34955.
- 6-Amino-6-deoxyfutalosine => Futalosine. 6-Amino-6-deoxyfutalosine + H2O <=> Futalosine + Ammonia (R10695, EC 3.5.4.40). Catalysed by aminodeoxyfutalosine deaminase: add (OG979_40305).
- Phylloquinone => Phylloquinol. Phylloquinone + NADH + H+ <=> Phylloquinol + NAD+ (R03816, EC 1.6.5.2). Catalysed by NAD(P)H dehydrogenase (quinone): OG979_15855, OG979_39475; NAD(P)H dehydrogenase (quinone): wrbA (OG979_20400).
- Menaquinone => Menaquinol. Menaquinone + H+ + NADH <=> Menaquinol + NAD+ (R02964, EC 1.6.5.2). Catalysed by NAD(P)H dehydrogenase (quinone): OG979_15855, OG979_39475; NAD(P)H dehydrogenase (quinone): wrbA.
- 3-(4-Hydroxyphenyl)pyruvate => Homogentisate. 3-(4-Hydroxyphenyl)pyruvate + Oxygen <=> Homogentisate + CO2 (R02521, EC 1.13.11.27). Catalysed by 4-hydroxyphenylpyruvate dioxygenase: hppD (OG979_10780).
- 2-Polyprenyl-6-methoxy-1,4-benzoquinone + S-Adenosyl-L-methionine <=> 2-Polyprenyl-3-methyl-6-methoxy-1,4-benzoquinone + S-Adenosyl-L-homocysteine (R08774). Catalysed by demethylmenaquinone methyltransferase / 2-methoxy-6-polyprenyl-1,4-benzoquinol methylase: OG979_21880.

Compounds on the reference map, across all species
L-Tyrosine; 4-Hydroxybenzoate; p-Coumaroyl-CoA; Chorismate; Geranyl diphosphate; Geranylgeranyl diphosphate; Ubiquinol; Ubiquinone; trans-Cinnamate; Homogentisate; 4-Coumarate; Menaquinone; Isochorismate; 3-(4-Hydroxyphenyl)pyruvate; Phylloquinone; alpha-Tocopherol; gamma-Tocopherol; 2-Succinylbenzoate; 4-Hydroxybenzoyl-CoA; 2-Succinylbenzoyl-CoA; Phylloquinol; 1,4-Dihydroxy-2-naphthoate; (R)-3-(4-Hydroxyphenyl)lactate; 4-(beta-D-Glucosyloxy)benzoate; all-trans-Nonaprenyl diphosphate; Phytyl diphosphate; 2-Polyprenylphenol; (1R,6R)-6-Hydroxy-2-succinylcyclohexa-2,4-diene-1-carboxylate; Menaquinol; all-trans-Polyprenyl diphosphate; 4-Hydroxy-3-polyprenylbenzoate; Vitamin K1 epoxide; Spirodilactone; Geranylhydroquinone; 2-Phytyl-1,4-naphthoquinone; delta-Tocopherol; beta-Tocopherol; alpha-Tocotrienol; beta-Tocotrienol; gamma-Tocotrienol; delta-Tocotrienol; 1,4-Dihydroxy-2-naphthoyl-CoA; 2-Methyl-6-phytylquinol; 2,3-Dimethyl-5-phytylquinol; 2-Succinyl-5-enolpyruvyl-6-hydroxy-3-cyclohexene-1-carboxylate; Plastoquinol-9; Futalosine; Dehypoxanthine futalosine; Cyclic dehypoxanthine futalosine; 1,4-Dihydroxy-6-naphthoate; Shikonin; 2-Polyprenyl-6-hydroxyphenol; 2-Polyprenyl-6-methoxyphenol; 3,4-Dihydroxy-5-polyprenylbenzoate; 3-Methoxy-4-hydroxy-5-polyprenylbenzoate; 2-Polyprenyl-3-methyl-6-methoxy-1,4-benzoquinone; 2-Polyprenyl-3-methyl-5-hydroxy-6-methoxy-1,4-benzoquinone; 2-Methyl-6-solanyl-1,4-benzoquinol; Geranyl-hydroxybenzoate; 3''-Hydroxy-geranylhydroquinone; Deoxyshikonin; Dihydroechinofuran; Dihydroshikonofuran; Demethylmenaquinol; 2-Methoxy-6-all-trans-polyprenyl-1,4-benzoquinol; 5-Methoxy-2-methyl-3-(all-trans-polyprenyl)benzene-1,4-diol; 2,3-Epoxymenaquinone; 6-Geranylgeranyl-2-methylbenzene-1,4-diol; 6-Geranylgeranyl-2,3-dimethylbenzene-1,4-diol; 3-[(1-Carboxyvinyl)oxy]benzoate; 6-Amino-6-deoxyfutalosine; Demethylphylloquinol; 3-Demethylubiquinol; 2-Carboxy-1,4-naphthoquinone

The pathway described above: Ubiquinone and other terpenoid-quinone biosynthesis - Actinomadura citrea
KEGG pathway acir00130
Class: Metabolism > Metabolism of cofactors and vitamins

Ubiquinone (UQ), also called coenzyme Q, and plastoquinone (PQ) are electron carriers in oxidative phosphorylation and photosynthesis, respectively. The quinoid nucleus of ubiquinone is derived from the shikimate pathway; 4-hydroxybenzoate is directly formed from chorismate in bacteria, while it can be formed from either chorismate or tyrosine in yeast. The following biosynthesis of terpenoid moiety involves reactions of prenylation, decarboxylation, and three hydroxylations alternating with three methylations. The order of these reactions are somewhat different between bacteria and yeast. Phylloquinone (vitamin K1), menaquinone (vitamin K2), and tocopherol (vitamin E) are fat-soluble vitamins. Phylloquinone is a compound present in all photosynthetic plants serving as a cofactor for photosystem I-mediated electron transport. Menaquinone is an obligatory component of the electron-transfer pathway in bacteria.

Related pathways
- Oxidative phosphorylation; Phenylalanine, tyrosine and tryptophan biosynthesis; Terpenoid backbone biosynthesis
